Biotin biosynthesis in Pseudoalteromonas tunicata D2

Class: Cofactor biosynthesis. Proteins placed by automatic annotation (unreviewed entries).

Sub-pathway: 7,8-diaminononanoate from 8-amino-7-oxononanoate (SAM route)
Step 1 of 1: adenosylmethionine--8-amino-7-oxononanoate transaminase (EC 2.6.1.62). Genes: bioA (PTD2_19562, A4C9I8)
  (8S)-8-amino-7-oxononanoate + S-adenosyl-L-methionine = S-adenosyl-4-methylsulfanyl-2-oxobutanoate + (7R,8S)-7,8-diammoniononanoate [RHEA:16861]

Sub-pathway: biotin from 7,8-diaminononanoate
Step 1 of 2: dethiobiotin synthase (EC 6.3.3.3). Genes: bioD (PTD2_19582, A4C9J2)
  (7R,8S)-7,8-diammoniononanoate + CO2 + ATP = (4R,5S)-dethiobiotin + ADP + phosphate + 3 H(+) [RHEA:15805]
Step 2 of 2: biotin synthase (EC 2.8.1.6). Genes: bioB (PTD2_19567, A4C9I9)
  (4R,5S)-dethiobiotin + (sulfur carrier)-SH + 2 reduced [2Fe-2S]-[ferredoxin] + 2 S-adenosyl-L-methionine = (sulfur carrier)-H + biotin + 2 5'-deoxyadenosine + 2 L-methionine + 2 oxidized [2Fe-2S]-[ferredoxin] [RHEA:22060]
